Organism: Arthrobotrys flagrans. Proteins placed by automatic annotation (unreviewed entries).

Other members. Genes: DFL_006506 (A0A437A158), DFL_002434 (A0A437AAT7)

Pathway: L-arabinan degradation (glycan metabolism) in Arthrobotrys flagrans.
